Organism: Halothiobacillus neapolitanus c2, genome GCF_000024765.1 (Gammaproteobacteria); 16 of 20 orthologous groups of one pathway present.

- PurF, Glutamine phosphoribosylpyrophosphate amidotransferase (COG0034; EC 2.4.2.14): HNEAP_RS05805 (WP_012824025.1, 506 aa)
  5-phospho-beta-D-ribosylamine + L-glutamate + diphosphate = 5-phospho-alpha-D-ribose 1-diphosphate + L-glutamine + H2O
- PurD, Phosphoribosylamine-glycine ligase (COG0151; EC 6.3.4.13): HNEAP_RS11670 (WP_012825183.1, 428 aa)
  5-phospho-beta-D-ribosylamine + glycine + ATP = N(1)-(5-phospho-beta-D-ribosyl)glycinamide + ADP + phosphate + H(+)
- PurN, Folate-dependent phosphoribosylglycinamide formyltransferase (COG0299; EC 2.1.2.2): HNEAP_RS06445 (WP_012824154.1, 220 aa)
  N(1)-(5-phospho-beta-D-ribosyl)glycinamide + (6R)-10-formyltetrahydrofolate = N(2)-formyl-N(1)-(5-phospho-beta-D-ribosyl)glycinamide + (6S)-5,6,7,8-tetrahydrofolate + H(+)
- PurT, Formate-dependent phosphoribosylglycinamide formyltransferase (COG0027; EC 2.1.2.-): HNEAP_RS09595 (WP_041601002.1, 392 aa)
- PurL1, Phosphoribosylformylglycinamidine (FGAM) synthase, synthetase domain (COG0046; EC 6.3.5.3): HNEAP_RS07710 (WP_243726318.1, 1312 aa)
  N(2)-formyl-N(1)-(5-phospho-beta-D-ribosyl)glycinamide + L-glutamine + ATP + H2O = 2-formamido-N(1)-(5-O-phospho-beta-D-ribosyl)acetamidine + L-glutamate + ADP + phosphate + H(+)
- PurL2, Phosphoribosylformylglycinamidine (FGAM) synthase, glutamine amidotransferase domain (COG0047; EC 6.3.5.3): HNEAP_RS07710 (WP_243726318.1, 1312 aa)
  N(2)-formyl-N(1)-(5-phospho-beta-D-ribosyl)glycinamide + L-glutamine + ATP + H2O = 2-formamido-N(1)-(5-O-phospho-beta-D-ribosyl)acetamidine + L-glutamate + ADP + phosphate + H(+)
- PurM, Phosphoribosylaminoimidazole (AIR) synthetase (COG0150; EC 6.3.3.1): HNEAP_RS06440 (WP_012824153.1, 351 aa)
  2-formamido-N(1)-(5-O-phospho-beta-D-ribosyl)acetamidine + ATP = 5-amino-1-(5-phospho-beta-D-ribosyl)imidazole + ADP + phosphate + H(+)
- PurK, Phosphoribosylaminoimidazole carboxylase (NCAIR synthetase) (COG0026; EC 6.3.4.18): HNEAP_RS01255 (WP_012823158.1, 371 aa)
  5-amino-1-(5-phospho-beta-D-ribosyl)imidazole + hydrogencarbonate + ATP = 5-carboxyamino-1-(5-phospho-D-ribosyl)imidazole + ADP + phosphate + 2 H(+)
- PurE, Phosphoribosylcarboxyaminoimidazole (NCAIR) mutase (COG0041; EC 5.4.99.18): HNEAP_RS01260 (WP_012823159.1, 180 aa)
  5-carboxyamino-1-(5-phospho-D-ribosyl)imidazole + H(+) = 5-amino-1-(5-phospho-D-ribosyl)imidazole-4-carboxylate
- PurC, Phosphoribosylaminoimidazole-succinocarboxamide (SAICAR) synthase (COG0152; EC 6.3.2.6): HNEAP_RS09375 (WP_041600984.1, 303 aa)
  5-amino-1-(5-phospho-D-ribosyl)imidazole-4-carboxylate + L-aspartate + ATP = (2S)-2-[5-amino-1-(5-phospho-beta-D-ribosyl)imidazole-4-carboxamido]succinate + ADP + phosphate + 2 H(+)
- PurB, Adenylosuccinate lyase (COG0015; EC 4.3.2.2): HNEAP_RS05190 (WP_012823904.1, 458 aa)
  (1) N(6)-(1,2-dicarboxyethyl)-AMP = fumarate + AMP. (2) (2S)-2-[5-amino-1-(5-phospho-beta-D-ribosyl)imidazole-4-carboxamido]succinate = 5-amino-1-(5-phospho-beta-D-ribosyl)imidazole-4-carboxamide + fumarate
- PurH, Phosphoribosylaminoimidazolecarboxamide formyltransferase (AICAR transformylase) (COG0138; EC 2.1.2.3): HNEAP_RS00255 (WP_012822955.1, 520 aa)
  (6R)-10-formyltetrahydrofolate + 5-amino-1-(5-phospho-beta-D-ribosyl)imidazole-4-carboxamide = 5-formamido-1-(5-phospho-D-ribosyl)imidazole-4-carboxamide + (6S)-5,6,7,8-tetrahydrofolate
- PurA, Adenylosuccinate synthase (COG0104; EC 6.3.4.4): HNEAP_RS09990 (WP_012824861.1, 431 aa)
  IMP + L-aspartate + GTP = N(6)-(1,2-dicarboxyethyl)-AMP + GDP + phosphate + 2 H(+)
- GuaB, IMP dehydrogenase/GMP reductase (COG0516; EC 1.1.1.205): HNEAP_RS03080 (WP_041600636.1, 485 aa)
  IMP + NAD(+) + H2O = XMP + NADH + H(+)
- GuaA1, GMP synthase, glutamine amidotransferase domain (COG0518; EC 6.3.5.2): HNEAP_RS03085 (WP_012823499.1, 528 aa), HNEAP_RS05060 (WP_012823877.1, 244 aa)
  XMP + L-glutamine + ATP + H2O = GMP + L-glutamate + AMP + diphosphate + 2 H(+)
- GuaA2, GMP synthase, PP-ATPase domain/subunit (COG0519; EC 6.3.5.2): HNEAP_RS03085 (WP_012823499.1, 528 aa)
  XMP + L-glutamine + ATP + H2O = GMP + L-glutamate + AMP + diphosphate + 2 H(+)
Not found in this genome: PurU (COG0788), PurS (COG1828), PurP (COG1759), PurO (COG3363)

Pathway or system: Purine biosynthesis.
